# Phvul.002G010300 targets

Organism: Phaseolus vulgaris
Source: PlantRegMap
Method: promoter scan with the factor's binding motif, no further support

Genes with the motif in their promoter (136):
Phvul.001G006800, Phvul.001G033800, Phvul.001G049900, Phvul.001G062800, Phvul.001G111200, Phvul.001G118800, Phvul.001G127800, Phvul.001G129700, Phvul.001G183400, Phvul.001G187500, Phvul.001G191700, Phvul.001G191800, Phvul.001G214700, Phvul.001G230900, Phvul.001G232400, Phvul.001G236100, Phvul.001G241400, Phvul.002G004400, Phvul.002G004500, Phvul.002G021900, Phvul.002G027300, Phvul.002G030000, Phvul.002G054800, Phvul.002G070000, Phvul.002G070100,
Phvul.002G102500, Phvul.002G102600, Phvul.002G122700, Phvul.002G137600, Phvul.002G152900, Phvul.002G227100, Phvul.002G243500, Phvul.002G250000, Phvul.002G270500, Phvul.002G274700, Phvul.003G006300, Phvul.003G074100, Phvul.003G093800, Phvul.003G106200, Phvul.003G135500, Phvul.003G177600, Phvul.003G225500, Phvul.003G267000, Phvul.004G028100, Phvul.004G042000, Phvul.004G042200, Phvul.004G066900, Phvul.004G071200, Phvul.004G120100, Phvul.004G167000,
Phvul.004G167700, Phvul.004G167900, Phvul.004G168000, Phvul.004G168600, Phvul.004G174900, Phvul.005G027300, Phvul.005G055200, Phvul.005G080800, Phvul.005G139700, Phvul.005G142600, Phvul.005G147500, Phvul.005G147700, Phvul.005G160500, Phvul.005G166800, Phvul.005G169800, Phvul.006G003800, Phvul.006G009400, Phvul.006G015600, Phvul.006G033900, Phvul.006G039200, Phvul.006G055300, Phvul.006G075800, Phvul.006G076000, Phvul.006G082900, Phvul.006G098500,
Phvul.006G102500, Phvul.006G108400, Phvul.006G180100, Phvul.006G190400, Phvul.006G215000, Phvul.007G021900, Phvul.007G027700, Phvul.007G035600, Phvul.007G071300, Phvul.007G087600, Phvul.007G087700, Phvul.007G087800, Phvul.007G092900, Phvul.007G126800, Phvul.007G148400, Phvul.007G192200, Phvul.007G194800, Phvul.008G034200, Phvul.008G041400, Phvul.008G047500, Phvul.008G052800, Phvul.008G072000, Phvul.008G127300, Phvul.008G141400, Phvul.008G152600,
Phvul.008G166200, Phvul.008G166400, Phvul.008G182200, Phvul.008G183900, Phvul.008G194100, Phvul.008G196300, Phvul.008G207500, Phvul.008G207600, Phvul.008G209700, Phvul.008G211700, Phvul.008G250800, Phvul.009G011700, Phvul.009G020800, Phvul.009G032600, Phvul.009G067600, Phvul.009G079700, Phvul.009G129300, Phvul.009G136600, Phvul.009G210800, Phvul.009G224600, Phvul.009G244500, Phvul.009G263300, Phvul.010G035500, Phvul.010G042400, Phvul.010G079000,
Phvul.010G132600, Phvul.010G157900, Phvul.011G009000, Phvul.011G042200, Phvul.011G080300, Phvul.011G082000, Phvul.011G123700, Phvul.011G152000, Phvul.011G207200, Phvul.011G211800, Phvul.L005100
